Pathway: Cyanoamino acid metabolism - Jeongeupia wiesaeckerbachi
KEGG pathway jwk00460
Organism: Jeongeupia wiesaeckerbachi (Prokaryotes > Bacteria > Betaproteobacteria > Jeongeupia)
The steps and any description are KEGG's general ones. This genome's genes are matched to them by orthology.
Only part of this genome's gene assignments is listed here.
Class: Metabolism > Metabolism of other amino acids

## Reactions
L-Asparagine => L-Aspartate. L-Asparagine + H2O <=> L-Aspartate + Ammonia (R00485, EC 3.5.1.1). Catalysed by L-asparaginase: R0382_003214.
3-Cyano-L-alanine => gamma-Glutamyl-beta-cyanoalanine. 3-Cyano-L-alanine + L-Glutamate <=> gamma-Glutamyl-beta-cyanoalanine + H2O (R03970, EC 2.3.2.2). Catalysed by gamma-glutamyltranspeptidase / glutathione hydrolase: ggt (R0382_002142).
3-Aminopropiononitrile => gamma-Glutamyl-beta-aminopropiononitrile. 3-Aminopropiononitrile + L-Glutamate <=> gamma-Glutamyl-beta-aminopropiononitrile + H2O (R03971, EC 2.3.2.2). Catalysed by gamma-glutamyltranspeptidase / glutathione hydrolase: ggt.
Glycine <=> L-Serine. 5,10-Methylenetetrahydrofolate + Glycine + H2O <=> Tetrahydrofolate + L-Serine (R00945, EC 2.1.2.1). Catalysed by glycine hydroxymethyltransferase: R0382_002688.
